Riboflavin/FAD biosynthesis in SAR202 cluster bacterium JH1073

Genome GCA_029593915.1 (Chloroflexota); 9 of 12 orthologous groups present.

- ribA, GTP cyclohydrolase II (COG0807; EC 3.5.4.25): GKO48_08675 (WFG40774.1, 428 aa)
  GTP + 4 H2O = 2,5-diamino-6-hydroxy-4-(5-phosphoribosylamino)-pyrimidine + formate + 2 phosphate + 3 H(+)
- ArfB, 2-amino-5-formylamino-6-ribosylaminopyrimidin-4-one 5'-monophosphate deformylase (COG1402; EC 3.5.1.102): GKO48_08135 (WFG39587.1, 283 aa)
  2-amino-5-formylamino-6-(5-phospho-D-ribosylamino)pyrimidin-4(3H)-one + H2O = 2,5-diamino-6-(1-D-ribosylamino)pyrimidin-4(3H)-one 5'-phosphate + formate + H(+)
- RibD1, Diaminohydroxyphosphoribosylaminopyrimidine deaminase (COG0117; EC 3.5.4.26): GKO48_08665 (WFG39688.1, 368 aa)
  2,5-diamino-6-hydroxy-4-(5-phosphoribosylamino)-pyrimidine + H2O + H(+) = 5-amino-6-(5-phospho-D-ribosylamino)uracil + NH4(+)
- RibD2, 5-amino-6-(5-phosphoribosylamino)uracil reductase (COG1985; EC 1.1.1.193): GKO48_08665 (WFG39688.1, 368 aa)
  5-amino-6-(5-phospho-D-ribitylamino)uracil + NADP(+) = 5-amino-6-(5-phospho-D-ribosylamino)uracil + NADPH + H(+)
- RibB, 3,4-dihydroxy-2-butanone 4-phosphate synthase (COG0108; EC 4.1.99.12): GKO48_08675 (WFG40774.1, 428 aa)
  D-ribulose 5-phosphate = (2S)-2-hydroxy-3-oxobutyl phosphate + formate + H(+)
- RibE, 6,7-dimethyl-8-ribityllumazine synthase (COG0054; EC 2.5.1.78): GKO48_08680 (WFG39690.1, 154 aa)
  (2S)-2-hydroxy-3-oxobutyl phosphate + 5-amino-6-(D-ribitylamino)uracil = 6,7-dimethyl-8-(1-D-ribityl)lumazine + phosphate + 2 H2O + H(+)
- RibC, Riboflavin synthase (COG0307; EC 2.5.1.9): GKO48_08670 (WFG39689.1, 200 aa)
  2 6,7-dimethyl-8-(1-D-ribityl)lumazine + H(+) = 5-amino-6-(D-ribitylamino)uracil + riboflavin
- RibF1, FAD synthase (COG0196; EC 2.7.7.2): GKO48_02180 (WFG38461.1, 308 aa)
  FMN + ATP + H(+) = FAD + diphosphate
- RibL, FAD synthase (COG0615; EC 2.7.7.2): GKO48_04305 (WFG38866.1, 438 aa), GKO48_08470 (WFG39651.1, 130 aa)
  FMN + ATP + H(+) = FAD + diphosphate
Not found in this genome: gch3 (COG2429), RibCA (COG1731), RifK (COG1339)
